RNA processing > RNA surveillance > non-canonical RNA decapping and decay > exoribonuclease (RAT1/XRN2)
Ceratophyllum demersum, MapMan bin assignment (PLAZA 5.0)

Identifier: 16.4.3.2
Parent bin: RNA processing > RNA surveillance > non-canonical RNA decapping and decay

Genes assigned to this bin (1):
- CDE04G2188
